A KEGG organism pathway
Organism: Erigeron canadensis (horseweed) (Eukaryotes > Plants > Eudicots > Daisy family)
The steps and any description are KEGG's general ones. This genome's genes are matched to them by orthology.

## Reactions
  (6E)-8-Hydroxygeraniol => (6E)-8-Oxogeranial. (6E)-8-Hydroxygeraniol + 2 NADP+ <=> (6E)-8-Oxogeranial + 2 NADPH + 2 H+ (R08499, EC 1.1.1.324). Catalysed by 8-hydroxygeraniol dehydrogenase: 122596050, 122602767, 122603005, 122603035, 122603360, 122603475, 122603917.
  (-)-Menthone => (+)-Neomenthol. (+)-Neomenthol + NADP+ <=> (-)-Menthone + NADPH + H+ (R02548, EC 1.1.1.208). Catalysed by (+)-neomenthol dehydrogenase: 122578742, 122580008, 122585598, 122590660, 122592203, 122592543, 122593726, 122594194, 122594910, 122594911, 122606860, 122611130.

This pathway is Monoterpenoid biosynthesis - Erigeron canadensis (horseweed).
KEGG pathway ecad00902
Class: Metabolism > Metabolism of terpenoids and polyketides

Monoterpenoids (C10 terpenoids) are a group of terpenoids consisting of two isoprene units. They are derived from geranyl diphosphate (GPP). Most monoterpenoids are volatile oils with highly distinctive aromas and flavors, such as essential oils, turpentine, and oleoresins of coniferous plants. This map shows some examples. The monoterpene ketone l-menthone is specifically converted to l-menthol and d-neomenthol in mature peppermint leaves. The iridoids constitute a family of highly oxygenated monoterpenes, mixtures of which are present in many medicinal plants, such as valerian. They are derived from geraniol or nerol via oxidation of a terminal methyl group. The cyclopentane ring of loganin can itself be cleaved in a further P450-dependent step, leading to secologanin, which provides the carbon skeleton for many powerfully bioactive secondary metabolites of indole alkaloids.
